# Chloroalkane and chloroalkene degradation - Acinetobacter haemolyticus
KEGG pathway ahl00625
Organism: Acinetobacter haemolyticus (Prokaryotes > Bacteria > other Gammaproteobacteria > Acinetobacter)
The steps and any description are KEGG's general ones. This genome's genes are matched to them by orthology.
Class: Metabolism > Xenobiotics biodegradation and metabolism

Reactions
* trans-3-Chloro-2-propene-1-ol => trans-3-Chloroallyl aldehyde. trans-3-Chloro-2-propene-1-ol + NAD+ <=> trans-3-Chloroallyl aldehyde + NADH + H+ (R05233, EC 1.1.1.1). Catalysed by alcohol dehydrogenase: AHTJS_07150, AHTJS_03930; S-(hydroxymethyl)glutathione dehydrogenase / alcohol dehydrogenase: AHTJS_13725; alcohol dehydrogenase: AHTJS_11725.
* cis-3-Chloro-2-propene-1-ol => cis-3-Chloroallyl aldehyde. cis-3-Chloro-2-propene-1-ol + NAD+ <=> cis-3-Chloroallyl aldehyde + NADH + H+ (R05234, EC 1.1.1.1). Catalysed by alcohol dehydrogenase: AHTJS_07150, AHTJS_03930; S-(hydroxymethyl)glutathione dehydrogenase / alcohol dehydrogenase: AHTJS_13725; alcohol dehydrogenase: AHTJS_11725.
